A KEGG organism pathway
Organism: Enterobacter cancerogenus (Prokaryotes > Bacteria > Enterobacteria > Enterobacter)
Projected from a reference pathway through KEGG orthologs, so not all of it need apply to this organism.

Reaction sequence 1
Step 1: L-Glutamine => Carbamoyl phosphate. 2 ATP + L-Glutamine + HCO3- + H2O <=> 2 ADP + Orthophosphate + L-Glutamate + Carbamoyl phosphate (R00575, EC 6.3.5.5). Catalysed by carbamoyl-phosphate synthase large subunit: carB (CWI88_18750); carbamoyl-phosphate synthase small subunit: CWI88_18755.
Step 2: Carbamoyl phosphate => N-Carbamoyl-L-aspartate. Carbamoyl phosphate + L-Aspartate <=> Orthophosphate + N-Carbamoyl-L-aspartate (R01397, EC 2.1.3.2). Catalysed by aspartate carbamoyltransferase catalytic subunit: CWI88_19665; aspartate carbamoyltransferase regulatory subunit: CWI88_19670.
Step 3: N-Carbamoyl-L-aspartate <=> (S)-Dihydroorotate. (S)-Dihydroorotate + H2O <=> N-Carbamoyl-L-aspartate (R01993, EC 3.5.2.3). Catalysed by dihydroorotase: CWI88_14045, CWI88_19775.
Step 4: (S)-Dihydroorotate <=> Orotate. (S)-Dihydroorotate + Quinone <=> Orotate + Hydroquinone (R01868, EC 1.3.5.2). Catalysed by dihydroorotate dehydrogenase: CWI88_14525.
Step 5: Orotate + 5-Phospho-alpha-D-ribose 1-diphosphate <=> Orotidine 5'-phosphate. Orotidine 5'-phosphate + Diphosphate <=> Orotate + 5-Phospho-alpha-D-ribose 1-diphosphate (R01870, EC 2.4.2.10). Catalysed by orotate phosphoribosyltransferase: CWI88_00605.
Step 6: Orotidine 5'-phosphate => UMP. Orotidine 5'-phosphate <=> UMP + CO2 (R00965, EC 4.1.1.23). Catalysed by orotidine-5'-phosphate decarboxylase: CWI88_10490.

Reaction sequence 2
Step 1: UDP => dUDP. dUDP + Thioredoxin disulfide + H2O <=> Thioredoxin + UDP (R02018, EC 1.17.4.1). Catalysed by ribonucleoside-diphosphate reductase alpha chain: CWI88_05030, CWI88_06970; ribonucleoside-diphosphate reductase beta chain: nrdF (CWI88_05025), CWI88_06965.
Step 2: dUDP <=> dUTP. ATP + dUDP <=> ADP + dUTP (R02331, EC 2.7.4.6). Catalysed by nucleoside-diphosphate kinase: CWI88_05945.
Step 3: dUTP => dUMP. dUTP + H2O <=> dUMP + Diphosphate (R02100, EC 3.6.1.23). Catalysed by dUTP diphosphatase: CWI88_00615.
Step 4: dUMP => dTMP. dUMP + 5,10-Methylenetetrahydrofolate <=> Dihydrofolate + dTMP (R02101, EC 2.1.1.45). Catalysed by thymidylate synthase: CWI88_04375.
Step 5: dTMP => dTDP. ATP + dTMP <=> ADP + dTDP (R02094, EC 2.7.4.9). Catalysed by dTMP kinase: CWI88_13860.
Step 6: dTDP <=> dTTP. ATP + dTDP <=> ADP + dTTP (R02093, EC 2.7.4.6). Catalysed by nucleoside-diphosphate kinase: CWI88_05945.

Reaction sequence 3
Step 1: UMP <=> UDP. ATP + UMP <=> ADP + UDP (R00158, EC 2.7.4.22). Catalysed by uridylate kinase: CWI88_18075.
Step 2: UDP <=> UTP. ATP + UDP <=> ADP + UTP (R00156, EC 2.7.4.6). Catalysed by nucleoside-diphosphate kinase: CWI88_05945.
Step 3: UTP => CTP. ATP + UTP + Ammonia <=> ADP + Orthophosphate + CTP (R00571, EC 6.3.4.2). Catalysed by CTP synthase: pyrG (CWI88_04585). Alternatively: ATP + UTP + L-Glutamine + H2O <=> ADP + Orthophosphate + CTP + L-Glutamate (R00573, EC 6.3.4.2). Catalysed by CTP synthase: pyrG.
Step 4: CTP <=> CDP. ATP + CDP <=> ADP + CTP (R00570, EC 2.7.4.6). Catalysed by nucleoside-diphosphate kinase: CWI88_05945.

Reaction sequence 4
Step 1: ADP => dADP. dADP + Thioredoxin disulfide + H2O <=> Thioredoxin + ADP (R02017, EC 1.17.4.1). Catalysed by ribonucleoside-diphosphate reductase alpha chain: CWI88_05030, CWI88_06970; ribonucleoside-diphosphate reductase beta chain: nrdF, CWI88_06965.
Step 2: dADP => dATP. ATP + dADP <=> ADP + dATP (R01137, EC 2.7.4.6). Catalysed by nucleoside-diphosphate kinase: CWI88_05945.
Step 3: New starting compound: GDP => dGDP. dGDP + Thioredoxin disulfide + H2O <=> GDP + Thioredoxin (R02019, EC 1.17.4.1). Catalysed by ribonucleoside-diphosphate reductase alpha chain: CWI88_05030, CWI88_06970; ribonucleoside-diphosphate reductase beta chain: nrdF, CWI88_06965.
Step 4: dGDP => dGTP. ATP + dGDP <=> ADP + dGTP (R01857, EC 2.7.4.6). Catalysed by nucleoside-diphosphate kinase: CWI88_05945.
Step 5: New starting compound: CDP => dCDP. dCDP + Thioredoxin disulfide + H2O <=> Thioredoxin + CDP (R02024, EC 1.17.4.1). Catalysed by ribonucleoside-diphosphate reductase alpha chain: CWI88_05030, CWI88_06970; ribonucleoside-diphosphate reductase beta chain: nrdF, CWI88_06965.
Step 6: dCDP <=> dCTP. ATP + dCDP <=> ADP + dCTP (R02326, EC 2.7.4.6). Catalysed by nucleoside-diphosphate kinase: CWI88_05945.
Step 7: New starting compound: UDP => dUDP. Reaction R02018 (CWI88_05030, CWI88_06970, nrdF, CWI88_06965), as in step 1 of reaction sequence 2.
Step 8: dUDP <=> dUTP. Reaction R02331 (CWI88_05945), as in step 2 of reaction sequence 2.

Further reactions
* 3-Ureidopropionate => beta-Alanine. 3-Ureidopropionate + H2O <=> beta-Alanine + CO2 + Ammonia (R00905, EC 3.5.1.6). Catalysed by beta-ureidopropionase / N-carbamoyl-L-amino-acid hydrolase: CWI88_11300.
* (R)-3-Ureidoisobutyrate => (R)-3-Amino-2-methylpropanoate. (R)-3-Ureidoisobutyrate + H2O <=> (R)-3-Amino-2-methylpropanoate + CO2 + Ammonia (R04666, EC 3.5.1.6). Catalysed by beta-ureidopropionase / N-carbamoyl-L-amino-acid hydrolase: CWI88_11300.
* 3-Oxopropanoate => 3-Hydroxypropanoate. 3-Hydroxypropanoate + NADP+ <=> 3-Oxopropanoate + NADPH + H+ (R09289, EC 1.1.1.-). Catalysed by 3-hydroxy acid dehydrogenase / malonic semialdehyde reductase: CWI88_12315.
* Uracil => UMP. UMP + Diphosphate <=> Uracil + 5-Phospho-alpha-D-ribose 1-diphosphate (R00966, EC 2.4.2.9). Catalysed by uracil phosphoribosyltransferase: CWI88_06070.
* UMP => Uridine. UMP + H2O <=> Uridine + Orthophosphate (R00963, EC 3.1.3.5, 3.1.3.-). Catalysed by 5'-nucleotidase: CWI88_16025; 5'/3'-nucleotidase: CWI88_04670; pyrimidine 5'-nucleotidase: CWI88_19115; 5'-nucleotidase / UDP-sugar diphosphatase: ushA (CWI88_17005).
* Uridine => UMP. ATP + Uridine <=> ADP + UMP (R00964, EC 2.7.1.48). Catalysed by uridine kinase: CWI88_07720.
* UMP => Uracil. UMP + H2O <=> Uracil + D-Ribose 5-phosphate (R12955, EC 3.2.2.10). Catalysed by pyrimidine/purine-5'-nucleotide nucleosidase: CWI88_04510.
* Uridine => UMP. UTP + Uridine <=> UDP + UMP (R00967). Catalysed by uridine kinase: CWI88_07720.
* Uridine => UMP. GTP + Uridine <=> GDP + UMP (R00968, EC 2.7.1.48). Catalysed by uridine kinase: CWI88_07720.
* Uridine => UMP. ITP + Uridine <=> IDP + UMP (R00970). Catalysed by uridine kinase: CWI88_07720.
* Uridine => Uracil. Uridine + H2O <=> Uracil + D-Ribose (R01080, EC 3.2.2.3, 3.2.2.8). Catalysed by pyrimidine-specific ribonucleoside hydrolase: CWI88_16125.
* Uridine <=> Uracil. Uridine + Orthophosphate <=> Uracil + alpha-D-Ribose 1-phosphate (R01876, EC 2.4.2.2, 2.4.2.3). Catalysed by uridine phosphorylase: CWI88_21715; purine/pyrimidine-nucleoside phosphorylase: CWI88_17565.
* Uridine => UMP. dGTP + Uridine <=> dGDP + UMP (R01880). Catalysed by uridine kinase: CWI88_07720.
* Uridine => UMP. dTTP + Uridine <=> dTDP + UMP (R02097). Catalysed by uridine kinase: CWI88_07720.
* Uridine => UMP. dCTP + Uridine <=> dCDP + UMP (R02327). Catalysed by uridine kinase: CWI88_07720.
* Uridine => UMP. dUTP + Uridine <=> dUDP + UMP (R02332). Catalysed by uridine kinase: CWI88_07720.
* dUMP => dUDP. ATP + dUMP <=> ADP + dUDP (R02098, EC 2.7.4.9). Catalysed by dTMP kinase: CWI88_13860.
* dUMP => Deoxyuridine. dUMP + H2O <=> Deoxyuridine + Orthophosphate (R02102, EC 3.1.3.5, 3.1.3.89, 3.1.3.-). Catalysed by 5'-nucleotidase: CWI88_16025; 5'/3'-nucleotidase: CWI88_04670; 5'-deoxynucleotidase: CWI88_06755; pyrimidine 5'-nucleotidase: CWI88_19115; 5'-nucleotidase / UDP-sugar diphosphatase: ushA.
* Deoxyuridine => dUMP. ATP + Deoxyuridine <=> ADP + dUMP (R02099, EC 2.7.1.21). Catalysed by thymidine kinase: CWI88_09755.
* Deoxyuridine <=> Uracil. Deoxyuridine + Orthophosphate <=> Uracil + 2-Deoxy-D-ribose 1-phosphate (R02484, EC 2.4.2.3, 2.4.2.4). Catalysed by uridine phosphorylase: CWI88_21715; thymidine phosphorylase: deoA (CWI88_19070).
* dTMP => Thymidine. dTMP + H2O <=> Thymidine + Orthophosphate (R01569, EC 3.1.3.5, 3.1.3.89, 3.1.3.-). Catalysed by 5'-nucleotidase: CWI88_16025; 5'/3'-nucleotidase: CWI88_04670; 5'-deoxynucleotidase: CWI88_06755; pyrimidine 5'-nucleotidase: CWI88_19115; 5'-nucleotidase / UDP-sugar diphosphatase: ushA.
* Thymidine => dTMP. ATP + Thymidine <=> ADP + dTMP (R01567, EC 2.7.1.21). Catalysed by thymidine kinase: CWI88_09755.
* dTMP => Thymine. dTMP + H2O <=> Thymine + 2-Deoxy-D-ribose 1-phosphate (R12956, EC 3.2.2.10). Catalysed by pyrimidine/purine-5'-nucleotide nucleosidase: CWI88_04510.
* Thymidine <=> Thymine + 2-Deoxy-D-ribose 1-phosphate. Thymidine + Orthophosphate <=> Thymine + 2-Deoxy-D-ribose 1-phosphate (R01570, EC 2.4.2.2, 2.4.2.4). Catalysed by thymidine phosphorylase: deoA; purine/pyrimidine-nucleoside phosphorylase: CWI88_17565.
* dTTP => dTMP. dTTP + H2O <=> dTMP + Diphosphate (R11323, EC 3.6.1.9, 3.6.1.-). Catalysed by nucleoside triphosphate diphosphatase: CWI88_04580; nucleoside triphosphate pyrophosphatase: CWI88_02160.
* UTP => UMP. UTP + H2O <=> UMP + Diphosphate (R00662, EC 3.6.1.9, 3.6.1.-). Catalysed by nucleoside triphosphate diphosphatase: CWI88_04580; nucleoside triphosphate pyrophosphatase: CWI88_02160; UTP pyrophosphatase: CWI88_02965.
* UTP => dUTP. UTP + Formate <=> dUTP + CO2 + H2O (R11635, EC 1.1.98.6). Catalysed by ribonucleoside-triphosphate reductase (formate): CWI88_19735.
* CTP => CMP. CTP + H2O <=> CMP + Diphosphate (R00515, EC 3.6.1.65, 3.6.1.9, 3.6.1.-). Catalysed by nucleoside triphosphate diphosphatase: CWI88_04580; nucleoside triphosphate pyrophosphatase: CWI88_02160; (d)CTP diphosphatase: CWI88_13455.
* CMP => Cytosine. CMP + H2O <=> Cytosine + D-Ribose 5-phosphate (R00510, EC 3.2.2.10). Catalysed by pyrimidine/purine-5'-nucleotide nucleosidase: CWI88_04510.
* Cytosine => Uracil. Cytosine + H2O <=> Uracil + Ammonia (R00974, EC 3.5.4.1). Catalysed by cytosine/creatinine deaminase: CWI88_20875.
* Cytosine <=> Cytidine. Cytidine + Orthophosphate <=> Cytosine + alpha-D-Ribose 1-phosphate (R02296, EC 2.4.2.2). Catalysed by purine/pyrimidine-nucleoside phosphorylase: CWI88_17565.
* Cytidine => CMP. ATP + Cytidine <=> ADP + CMP (R00513, EC 2.7.1.48). Catalysed by uridine kinase: CWI88_07720.
* CMP => Cytidine. CMP + H2O <=> Cytidine + Orthophosphate (R00511, EC 3.1.3.5, 3.1.3.-). Catalysed by 5'-nucleotidase: CWI88_16025; 5'/3'-nucleotidase: CWI88_04670; pyrimidine 5'-nucleotidase: CWI88_19115; 5'-nucleotidase / UDP-sugar diphosphatase: ushA.
* Cytidine => CMP. UTP + Cytidine <=> UDP + CMP (R00516). Catalysed by uridine kinase: CWI88_07720.
* CMP <=> CDP. ATP + CMP <=> ADP + CDP (R00512, EC 2.7.4.25). Catalysed by CMP/dCMP kinase: CWI88_14665.
* dCTP => dCMP. dCTP + H2O <=> dCMP + Diphosphate (R01668, EC 3.6.1.65). Catalysed by (d)CTP diphosphatase: CWI88_13455.
* dCMP => Deoxycytidine. dCMP + H2O <=> Deoxycytidine + Orthophosphate (R01664, EC 3.1.3.5, 3.1.3.89, 3.1.3.-). Catalysed by 5'-nucleotidase: CWI88_16025; 5'/3'-nucleotidase: CWI88_04670; 5'-deoxynucleotidase: CWI88_06755; pyrimidine 5'-nucleotidase: CWI88_19115; 5'-nucleotidase / UDP-sugar diphosphatase: ushA.
* dCMP <=> dCDP. ATP + dCMP <=> ADP + dCDP (R01665, EC 2.7.4.25). Catalysed by CMP/dCMP kinase: CWI88_14665.
* 2'-Deoxy-5-hydroxymethylcytidine-5'-diphosphate => 2'-Deoxy-5-hydroxymethylcytidine-5'-triphosphate. 2'-Deoxy-5-hydroxymethylcytidine-5'-diphosphate + ATP <=> 2'-Deoxy-5-hydroxymethylcytidine-5'-triphosphate + ADP (R00139, EC 2.7.4.6). Catalysed by nucleoside-diphosphate kinase: CWI88_05945.
* Deoxycytidine => Deoxyuridine. Deoxycytidine + H2O <=> Deoxyuridine + Ammonia (R02485, EC 3.5.4.5). Catalysed by cytidine deaminase: CWI88_07375.
* dCTP => dUTP. dCTP + H2O <=> dUTP + Ammonia (R02325, EC 3.5.4.13). Catalysed by dCTP deaminase: CWI88_07725.
* Cytidine => CMP. GTP + Cytidine <=> GDP + CMP (R00517, EC 2.7.1.48). Catalysed by uridine kinase: CWI88_07720.
* Cytidine => CMP. dATP + Cytidine <=> dADP + CMP (R01548). Catalysed by uridine kinase: CWI88_07720.
* Cytidine => Uridine. Cytidine + H2O <=> Uridine + Ammonia (R01878, EC 3.5.4.5). Catalysed by cytidine deaminase: CWI88_07375.
* Cytidine => CMP. dGTP + Cytidine <=> dGDP + CMP (R02091). Catalysed by uridine kinase: CWI88_07720.
* Cytidine => Cytosine. Cytidine + H2O <=> Cytosine + D-Ribose (R02137, EC 3.2.2.8). Catalysed by pyrimidine-specific ribonucleoside hydrolase: CWI88_16125.
* Cytidine => CMP. dCTP + Cytidine <=> dCDP + CMP (R02371). Catalysed by uridine kinase: CWI88_07720.
* Cytidine => CMP. dUTP + Cytidine <=> dUDP + CMP (R02372). Catalysed by uridine kinase: CWI88_07720.
* CTP => dCTP. CTP + Formate <=> dCTP + CO2 + H2O (R11636, EC 1.1.98.6). Catalysed by ribonucleoside-triphosphate reductase (formate): CWI88_19735.
* 5-Methylcytosine => Thymine. 5-Methylcytosine + H2O <=> Thymine + Ammonia (R01411, EC 3.5.4.1). Catalysed by cytosine/creatinine deaminase: CWI88_20875.
* 2',3'-Cyclic UMP => 3'-UMP. 2',3'-Cyclic UMP + H2O <=> 3'-UMP (R03538, EC 3.1.4.16). Catalysed by 2',3'-cyclic-nucleotide 2'-phosphodiesterase / 3'-nucleotidase: cpdB (CWI88_19980).
* 3'-UMP => Uridine. 3'-UMP + H2O <=> Uridine + Orthophosphate (R01877, EC 3.1.3.6). Catalysed by 2',3'-cyclic-nucleotide 2'-phosphodiesterase / 3'-nucleotidase: cpdB; 5'/3'-nucleotidase: CWI88_04670.
* 2',3'-Cyclic CMP => 3'-CMP. 2',3'-Cyclic CMP + H2O <=> 3'-CMP (R03929, EC 3.1.4.16). Catalysed by 2',3'-cyclic-nucleotide 2'-phosphodiesterase / 3'-nucleotidase: cpdB.
* 3'-CMP => Cytidine. 3'-CMP + H2O <=> Cytidine + Orthophosphate (R02370, EC 3.1.3.6). Catalysed by 2',3'-cyclic-nucleotide 2'-phosphodiesterase / 3'-nucleotidase: cpdB; 5'/3'-nucleotidase: CWI88_04670.

The pathway described above: Pyrimidine metabolism - Enterobacter cancerogenus
KEGG pathway ecan00240
Class: Metabolism > Nucleotide metabolism

Modules complete in this genome
* De novo pyrimidine biosynthesis, glutamine (+ PRPP) => UMP (M00051)
* Pyrimidine ribonucleotide biosynthesis, UMP => UDP/UTP,CDP/CTP (M00052)
* Deoxyribonucleotide biosynthesis, ADP/GDP/CDP/UDP => dATP/dGTP/dCTP/dUTP (M00053)
* Pyrimidine deoxyribonucleotide biosynthesis, UDP => dTTP (M00938)
